Creg2
Organism: Mus musculus (translated from human by orthology)
Evidence: text mining, prediction, high-throughput screens or automatic expansion of pathway diagrams; not curated as such by hand
Identifier: Q8BGC9
Protein name: Protein CREG2

Text-mined or predicted regulation:
- Transcription factors without a cited paper, each regulates transcription of Creg2: Cebpa, Ctcf, Hnf4a, Mitf, Stat1, Tfap2c [PAZAR, DoRothEA confidence D]